One subsystem of AGORA2 Clostridium nexile DSM 1787, a genome-scale metabolic model of Clostridium nexile DSM 1787, version 2.01: 13 reactions and 9 genes.

1. 1-deoxy-D-xylulose 5-phosphate synthase, EC 4.1.3.37
   Glyceraldehyde 3-phosphate + H+ + Pyruvate -> CO2 + 1-deoxy-D-xylulose 5-phosphate  (cytosol)
   Genes: 500632.7.2798.peg

2. 1-deoxy-D-xylulose reductoisomerase, reversible, EC 1.1.1.267
   1-deoxy-D-xylulose 5-phosphate + H+ + NADPH <-> 2-C-methyl-D-erythritol 4-phosphate + NADP+  (cytosol)
   Genes: 500632.7.peg.2908

3. 2-C-methyl-D-erythritol 4-phosphate cytidylyltransferase, EC 2.7.7.60
   2-C-methyl-D-erythritol 4-phosphate + CTP + H+ -> 4-(cytidine 5-diphospho)-2-C-methyl-D-erythritol + Diphosphate  (cytosol)
   Genes: 500632.7.peg.2533

4. 4-(cytidine 5-diphospho)-2-C-methyl-D-erythritol kinase, EC 2.7.1.148
   4-(cytidine 5-diphospho)-2-C-methyl-D-erythritol + ATP -> 2-phospho-4-(cytidine 5-diphospho)-2-C-methyl-D-erythritol + ADP + H+  (cytosol)
   Genes: 500632.7.peg.2290

5. 2-C-methyl-D-erythritol 2,4-cyclodiphosphate synthase, EC 4.6.1.12
   2-phospho-4-(cytidine 5-diphospho)-2-C-methyl-D-erythritol -> 2-C-methyl-D-erythritol 2,4-cyclodiphosphate + CMP  (cytosol)
   Genes: 500632.7.peg.368

6. 2C-methyl-D-erythritol 2,4 cyclodiphosphate dehydratase, EC 1.17.7.1
   2-C-methyl-D-erythritol 2,4-cyclodiphosphate + NADH -> 1-hydroxy-2-methyl-2-(E)-butenyl 4-diphosphate + H2O + NAD+  (cytosol)
   Genes: 500632.7.peg.165

7. 1-hydroxy-2-methyl-2-(E)-butenyl 4-diphosphate reductase (dmpp), EC 1.17.1.2
   1-hydroxy-2-methyl-2-(E)-butenyl 4-diphosphate + H+ + NADH -> Dimethylallyl diphosphate + H2O + NAD+  (cytosol)
   Genes: 500632.7.peg.2736 and 500632.7.peg.2737

8. 4-hydroxy-3-methylbut-2-enyl diphosphate reductase (NADP), reversible, EC 1.17.1.2
   1-hydroxy-2-methyl-2-(E)-butenyl 4-diphosphate + H+ + NADPH <-> Dimethylallyl diphosphate + H2O + NADP+  (cytosol)
   Genes: 500632.7.peg.2736 and 500632.7.peg.2737

9. 1-hydroxy-2-methyl-2-(E)-butenyl 4-diphosphate reductase (ipdp), EC 1.17.1.2
   1-hydroxy-2-methyl-2-(E)-butenyl 4-diphosphate + H+ + NADH -> H2O + Isopentenyl diphosphate + NAD+  (cytosol)
   Genes: 500632.7.peg.2736 and 500632.7.peg.2737

10. geranylgeranyltranstransferase, EC 2.5.1.81
   2-trans,6-trans,10-trans-geranylgeranyl diphosphate(3-) + Isopentenyl diphosphate -> all-trans-Pentaprenyl diphosphate + Diphosphate  (cytosol)
   Genes: 500632.7.peg.2726

11. trans-pentaprenyltranstransferase, EC 2.5.1.90
   Isopentenyl diphosphate + all-trans-Pentaprenyl diphosphate -> all-trans-Hexaprenyl diphosphate + Diphosphate  (cytosol)
   Genes: 500632.7.peg.2726

12. trans-hexaprenyltranstransferase, EC 2.5.1.30
   all-trans-Hexaprenyl diphosphate + Isopentenyl diphosphate -> all-trans-Heptaprenyl diphosphate + Diphosphate  (cytosol)
   Genes: 500632.7.peg.2726

13. isopentenyl-diphosphateNAD(P)+ oxidoreductase, EC 1.17.1.2
   1-hydroxy-2-methyl-2-(E)-butenyl 4-diphosphate + H+ + NADPH -> H2O + Isopentenyl diphosphate + NADP+  (cytosol)
   Genes: 500632.7.peg.2736 and 500632.7.peg.2737

Subsystem: Terpenoid backbone biosynthesis